# beta-Lactam resistance - Paenibacillus polymyxa CR1
KEGG pathway ppol01501
Organism: Paenibacillus polymyxa CR1 (Prokaryotes > Bacteria > Bacilli > Paenibacillus)
Derived from the reference map by orthology, which does not show that the pathway is active here.
Class: Human Diseases > Drug resistance: antimicrobial

The beta-lactam antibiotics are the most widely used group of antibiotics, which exert their effect by interfering with the structural crosslinking of peptidoglycans in bacterial cell walls. Over the past decades, a rapid increase in the number of beta-lactam-resistant clinical isolates is observed. Bacterial resistance to beta-lactam antibiotics can be achieved by any of the following strategies: producing inactivating enzymes called beta-lactamases, altering the beta-lactam targets of penicillin-binding proteins (PBPs), reducing transport of beta-lactams into the periplasmic space via changes in porins, and using the mechanisms for exclusion of beta-lactams by way of efflux pumps. Resistance may result from intrinsic properties of organisms, through gene mutations, and through plasmid- and transposon-specified genes.

Interactions and regulation (reference wiring, genes placed by orthology):
Key: -> activation, -| inhibition, => induced expression, =| repressed expression, --- binding, -+- dissociation, ..> indirect effect, -/- lost interaction, ... state change.
beta-Lactam antibiotics -| X809_31755 [pbp1b]/X809_31985 [pbp1b]; X809_30300 [pbp2A]; the complex of X809_09850 [acrB]/X809_39645 [acrB]/X809_39685 [acrB] + X809_09855 [acrA] group (X809_09855 [acrA], X809_15175 [acrA], X809_38005 [acrA], X809_39640 [acrA], X809_39680 [acrA]); X809_35175 [abcA]
beta-Lactam antibiotics -> X809_04635 [oppA] group (X809_04635 [oppA], X809_17615 [oppA], X809_04650 [oppB], X809_32740 [oppB], X809_04645 [oppC], X809_32735 [oppC], X809_34590 [oppD], X809_17600 [oppF]) (indirect effect)

Genes:
X809_04635: ABC transporter substrate-binding protein [K15580]
X809_17615: peptide-binding protein [K15580]
X809_04650: peptide ABC transporter permease [K15581]
X809_32740: peptide ABC transporter permease [K15581]
X809_04645: diguanylate cyclase [K15582]
X809_32735: diguanylate cyclase [K15582]
X809_34590: peptide ABC transporter ATP-binding protein [K15583]
X809_17600: peptide ABC transporter ATP-binding protein [K10823]
X809_09855: transporter [K03585]
X809_15175: multidrug transporter [K03585]
X809_38005: transporter [K03585]
X809_39640: transporter [K03585]
X809_39680: transporter [K03585]
X809_09850: multidrug ABC transporter [K18138]
X809_39645: multidrug ABC transporter [K18138]
X809_39685: multidrug ABC transporter [K18138]
X809_35175: multidrug ABC transporter permease [K18104; EC 7.6.2.2]
X809_31755: carboxypeptidase [K03693]
X809_31985: carboxypeptidase [K03693]
X809_30300: penicillin-binding protein [K12555; EC 2.4.99.28, 3.4.16.4]
